Pathway: Citrate cycle (TCA cycle) - Candidatus Kaistella beijingensis
KEGG pathway kbe00020
Organism: Candidatus Kaistella beijingensis (Prokaryotes > Bacteria > Bacteroidota > Kaistella)
Projected from a reference pathway through KEGG orthologs, so not all of it need apply to this organism.
Class: Metabolism > Carbohydrate metabolism

The citrate cycle (TCA cycle, Krebs cycle) is an important aerobic pathway for the final steps of the oxidation of carbohydrates and fatty acids. The cycle starts with acetyl-CoA, the activated form of acetate, derived from glycolysis and pyruvate oxidation for carbohydrates and from beta oxidation of fatty acids. The two-carbon acetyl group in acetyl-CoA is transferred to the four-carbon compound of oxaloacetate to form the six-carbon compound of citrate. In a series of reactions two carbons in citrate are oxidized to CO2 and the reaction pathway supplies NADH for use in the oxidative phosphorylation and other metabolic processes. The pathway also supplies important precursor metabolites including 2-oxoglutarate. At the end of the cycle the remaining four-carbon part is transformed back to oxaloacetate. According to the genome sequence data, many organisms seem to lack genes for the full cycle, but contain genes for specific segments.

## Citrate cycle (TCA cycle, Krebs cycle) (module M00009, complete in this genome)
Step 1: Acetyl-CoA + Oxaloacetate <=> Citrate. Citrate + CoA <=> Acetyl-CoA + H2O + Oxaloacetate (R00351, EC 2.3.3.1). Catalysed by citrate synthase: J4771_07300.
Step 2: Citrate <=> Isocitrate. Citrate <=> cis-Aconitate + H2O (R01325, EC 4.2.1.3). Catalysed by aconitate hydratase A / 2-methylisocitrate dehydratase: J4771_10040. Then: Isocitrate <=> cis-Aconitate + H2O (R01900, EC 4.2.1.3). Catalysed by aconitate hydratase A / 2-methylisocitrate dehydratase: J4771_10040. Alternatively: Citrate <=> Isocitrate (R01324, EC 4.2.1.3). Catalysed by aconitate hydratase A / 2-methylisocitrate dehydratase: J4771_10040.
Step 3: Isocitrate => 2-Oxoglutarate. Isocitrate + NADP+ <=> Oxalosuccinate + NADPH + H+ (R01899, EC 1.1.1.42). Catalysed by isocitrate dehydrogenase: J4771_00620. Then: Oxalosuccinate <=> 2-Oxoglutarate + CO2 (R00268, EC 1.1.1.42). Catalysed by isocitrate dehydrogenase: J4771_00620. Alternatively: Isocitrate + NADP+ <=> 2-Oxoglutarate + CO2 + NADPH + H+ (R00267, EC 1.1.1.42). Catalysed by isocitrate dehydrogenase: J4771_00620.
Step 4: 2-Oxoglutarate + Enzyme N6-(lipoyl)lysine => [Dihydrolipoyllysine-residue succinyltransferase] S-succinyldihydrolipoyllysine. 2-Oxoglutarate + Thiamin diphosphate <=> 3-Carboxy-1-hydroxypropyl-ThPP + CO2 (R00621, EC 1.2.4.2). Catalysed by 2-oxoglutarate dehydrogenase E1 component: J4771_04895. Then: 3-Carboxy-1-hydroxypropyl-ThPP + Enzyme N6-(lipoyl)lysine <=> [Dihydrolipoyllysine-residue succinyltransferase] S-succinyldihydrolipoyllysine + Thiamin diphosphate (R03316, EC 1.2.4.2). Catalysed by 2-oxoglutarate dehydrogenase E1 component: J4771_04895. Alternatively: 2-Oxoglutarate + Enzyme N6-(lipoyl)lysine <=> [Dihydrolipoyllysine-residue succinyltransferase] S-succinyldihydrolipoyllysine + CO2 (R01700, EC 1.2.4.2). Catalysed by 2-oxoglutarate dehydrogenase E1 component: J4771_04895.
Step 5: [Dihydrolipoyllysine-residue succinyltransferase] S-succinyldihydrolipoyllysine <=> Succinyl-CoA + Enzyme N6-(dihydrolipoyl)lysine. Succinyl-CoA + Enzyme N6-(dihydrolipoyl)lysine <=> CoA + [Dihydrolipoyllysine-residue succinyltransferase] S-succinyldihydrolipoyllysine (R02570, EC 2.3.1.61). Catalysed by 2-oxoglutarate dehydrogenase E2 component (dihydrolipoamide succinyltransferase): odhB (J4771_04890), J4771_05300.
Step 6: Enzyme N6-(dihydrolipoyl)lysine <=> Enzyme N6-(lipoyl)lysine. Enzyme N6-(dihydrolipoyl)lysine + NAD+ <=> Enzyme N6-(lipoyl)lysine + NADH + H+ (R07618, EC 1.8.1.4). Catalysed by dihydrolipoyl dehydrogenase: lpdA (J4771_01690), lpdA (J4771_03485).
Step 7: Succinyl-CoA <=> Succinate. ATP + Succinate + CoA <=> ADP + Orthophosphate + Succinyl-CoA (R00405, EC 6.2.1.5). Catalysed by succinyl-CoA synthetase alpha subunit: sucD (J4771_06265); succinyl-CoA synthetase beta subunit: sucC (J4771_11035).
Step 8: Succinate <=> Fumarate. Quinone + Succinate <=> Hydroquinone + Fumarate (R02164, EC 1.3.5.1). Catalysed by succinate dehydrogenase flavoprotein subunit: J4771_07225; succinate dehydrogenase iron-sulfur subunit: J4771_07220; succinate dehydrogenase cytochrome b subunit: J4771_07230.
Step 9: Fumarate <=> (S)-Malate. (S)-Malate <=> Fumarate + H2O (R01082, EC 4.2.1.2). Catalysed by fumarate hydratase, class I: J4771_09525; fumarate hydratase, class II: fumC (J4771_09520).
Step 10: (S)-Malate => Oxaloacetate. (S)-Malate + NAD+ <=> Oxaloacetate + NADH + H+ (R00342, EC 1.1.1.37). Catalysed by malate dehydrogenase: J4771_05675. Alternatively: (S)-Malate + Quinone <=> Oxaloacetate + Hydroquinone (R00361, EC 1.1.5.4). Catalysed by malate dehydrogenase (quinone): mqo (J4771_03105).

## Pyruvate oxidation, pyruvate => acetyl-CoA (module M00307, complete in this genome)
Step 1: Pyruvate + Thiamin diphosphate => 2-(alpha-Hydroxyethyl)thiamine diphosphate. Pyruvate + Thiamin diphosphate <=> 2-(alpha-Hydroxyethyl)thiamine diphosphate + CO2 (R00014, EC 1.2.4.1). Catalysed by pyruvate dehydrogenase E1 component subunit alpha: pdhA (J4771_01815); pyruvate dehydrogenase E1 component subunit beta: J4771_12595.
Step 2: 2-(alpha-Hydroxyethyl)thiamine diphosphate + Enzyme N6-(lipoyl)lysine <=> [Dihydrolipoyllysine-residue acetyltransferase] S-acetyldihydrolipoyllysine + Thiamin diphosphate (R03270, EC 1.2.4.1). Catalysed by pyruvate dehydrogenase E1 component subunit alpha: pdhA; pyruvate dehydrogenase E1 component subunit beta: J4771_12595.
Step 3: [Dihydrolipoyllysine-residue acetyltransferase] S-acetyldihydrolipoyllysine <=> Acetyl-CoA + Enzyme N6-(dihydrolipoyl)lysine. Acetyl-CoA + Enzyme N6-(dihydrolipoyl)lysine <=> CoA + [Dihydrolipoyllysine-residue acetyltransferase] S-acetyldihydrolipoyllysine (R02569, EC 2.3.1.12). Catalysed by pyruvate dehydrogenase E2 component (dihydrolipoyllysine-residue acetyltransferase): J4771_01820.
  Alternative to steps 1-3: Pyruvate => Acetyl-CoA. Pyruvate + CoA + NAD+ <=> Acetyl-CoA + CO2 + NADH + H+ (R00209, EC 1.2.1.104). Catalysed by pyruvate dehydrogenase E1 component subunit alpha: pdhA; pyruvate dehydrogenase E1 component subunit beta: J4771_12595; dihydrolipoyl dehydrogenase: lpdA; pyruvate dehydrogenase E2 component (dihydrolipoyllysine-residue acetyltransferase): J4771_01820.
Step 4: Enzyme N6-(dihydrolipoyl)lysine <=> Enzyme N6-(lipoyl)lysine. Reaction R07618 (lpdA), as in step 6 of module M00009.

## Further reactions
  Oxaloacetate => Phosphoenolpyruvate. ATP + Oxaloacetate <=> ADP + Phosphoenolpyruvate + CO2 (R00341, EC 4.1.1.49). Catalysed by phosphoenolpyruvate carboxykinase (ATP): pckA (J4771_10275).

## Modules complete in this genome
  Citrate cycle, first carbon oxidation, oxaloacetate => 2-oxoglutarate (M00010)
  Citrate cycle, second carbon oxidation, 2-oxoglutarate => oxaloacetate (M00011)
  Gluconeogenesis, oxaloacetate => fructose-6P (M00003)
  Citrate cycle (TCA cycle, Krebs cycle) (M00009)
  Pyruvate oxidation, pyruvate => acetyl-CoA (M00307)
